GDP-L-fucose biosynthesis via de novo pathway in Nannochloropsis salina CCMP1776

Class: Nucleotide-sugar biosynthesis. Proteins placed by automatic annotation (unreviewed entries).

Other members. Genes: NSK_003520 (A0A4D9D147)
